EMBL GEMs Effusibacillus pohliae DSM 22757: Glyoxylate and dicarboxylate metabolism
Organism: Effusibacillus pohliae DSM 22757
3 reactions and 6 genes.
The model file names no subsystems; reactions are grouped by the subsystem or pathway that their identifiers have in BiGG, VMH, KEGG or MetaCyc, so a group may be only a fragment of its pathway.

reaction | equation | compartment | EC | gene rule | PMID
GLYCTO1: Glycolate oxidase | Glycolate + O2 -> Glyoxylate + Hydrogen peroxide | cytosol | 1.1.3.15 | WP_018130913.1 or (WP_018133103.1 and WP_018133104.1 and WP_018133105.1) | -
GLXO1: Glyoxylate oxidase | Glyoxylate + H2O + Nicotinamide adenine dinucleotide -> 2 H+ + Nicotinamide adenine dinucleotide - reduced + Oxalate | cytosol | - | WP_018132294.1 | -
GLYO1: Glycine oxidase | Glycine + H2O + O2 -> Glyoxylate + Hydrogen peroxide + Ammonium | cytosol | 1.4.3.19, 1.4.3.3 | WP_083910439.1 | -

Genes: WP_018132294.1, WP_018130913.1, WP_018133103.1, WP_018133104.1, WP_018133105.1, WP_083910439.1